Lipoprotein biosynthesis (signal peptide cleavage) in Brenneria salicis ATCC 15712 = DSM 30166

Class: Protein modification. Proteins placed by automatic annotation (unreviewed entries).

Other members. Genes: lspA (DES54_10641, A0A366I769)
